Pathway: Vancomycin resistance - Microbacterium albipurpureum
KEGG pathway malp01502
Organism: Microbacterium albipurpureum (Prokaryotes > Bacteria > Actinomycetota > Microbacterium)
Derived from the reference map by orthology, which does not show that the pathway is active here.
Class: Human Diseases > Drug resistance: antimicrobial

Genes:
QSU92_00760: D-alanine--D-alanine ligase family protein [K01921; EC 6.3.2.4]
alr (QSU92_12710): (GenBank) alanine racemase [K01775; EC 5.1.1.1]
QSU92_16595: alanine racemase C-terminal domain-containing protein [K01775; EC 5.1.1.1]
QSU92_16600: alanine racemase [K01775; EC 5.1.1.1]
murF (QSU92_15855): (GenBank) UDP-N-acetylmuramoyl-tripeptide--D-alanyl-D-alanine ligase [K01929; EC 6.3.2.10]
mraY (QSU92_15860): (GenBank) phospho-N-acetylmuramoyl-pentapeptide-transferase [K01000; EC 2.7.8.13]
QSU92_15875: UDP-N-acetylglucosamine--N-acetylmuramyl-(pentapeptide) pyrophosphoryl-undecaprenol N-acetylglucosamine transferase [K02563; EC 2.4.1.227]
QSU92_08295: M15 family metallopeptidase [K07260; EC 3.4.17.14]
